Organism: Blautia hansenii DSM 20583. Proteins placed by automatic annotation (unreviewed entries).

Sub-pathway: CTP from cytidine
Step 1 of 3: uridine/cytidine kinase (EC 2.7.1.48). Genes: udk (BLAHAN_05147, C9L6Y6)
  uridine + ATP = UMP + ADP + H(+) [RHEA:16825]
  cytidine + ATP = CMP + ADP + H(+) [RHEA:24674]

Pathway: CTP biosynthesis via salvage pathway (pyrimidine metabolism) in Blautia hansenii DSM 20583.
